Pathway: Homologous recombination - Leadbetterella byssophila
KEGG pathway lby03440
Organism: Leadbetterella byssophila (Prokaryotes > Bacteria > Bacteroidota > Leadbetterella)
Genes are placed on KEGG's reference pathway by orthology. The organism may not use every step.
Class: Genetic Information Processing > Replication and repair

Homologous recombination (HR) is essential for the accurate repair of DNA double-strand breaks (DSBs), potentially lethal lesions. HR takes place in the late S-G2 phase of the cell cycle and involves the generation of a single-stranded region of DNA, followed by strand invasion, formation of a Holliday junction, DNA synthesis using the intact strand as a template, branch migration and resolution. It is investigated that RecA/Rad51 family proteins play a central role. The breast cancer susceptibility protein Brca2 and the RecQ helicase BLM (Bloom syndrome mutated) are tumor suppressors that maintain genome integrity, at least in part, through HR.

Genes:
- Lbys_2498: exonuclease RecJ [K07462; EC 3.1.-.-]
- Lbys_0143: single-strand binding protein [K03111]
- Lbys_3147: single-strand binding protein [K03111]
- Lbys_2060: DNA replication and repair protein RecF [K03629]
- Lbys_2025: DNA repair protein RecO [K03584]
- Lbys_1264: recombination protein RecR [K06187]
- Lbys_0094: recA protein [K03553]
- Lbys_0657: DNA polymerase I [K02335; EC 2.7.7.7]
- Lbys_0611: Holliday junction DNA helicase subunit RuvA [K03550]
- Lbys_2859: Holliday junction DNA helicase RuvB [K03551; EC 5.6.2.4]
- Lbys_0254: crossover junction endodeoxyribonuclease RuvC [K01159; EC 3.1.21.10]
- Lbys_2777: ATP-dependent DNA helicase RecG [K03655; EC 5.6.2.4]
- Lbys_1156: DNA polymerase III, alpha subunit [K02337; EC 2.7.7.7]
- Lbys_2252: DNA polymerase III, beta subunit [K02338; EC 2.7.7.7]
- Lbys_0692: DNA polymerase III, subunits gamma and tau [K02343; EC 2.7.7.7]
- Lbys_1021: DNA polymerase III, delta subunit [K02340; EC 2.7.7.7]
- Lbys_3029: DNA polymerase III gamma/tau subunits-like protein [K02341; EC 2.7.7.7]
- Lbys_0129: Exonuclease RNase T and DNA polymerase III [K02342; EC 2.7.7.7]
- Lbys_2788: Exonuclease RNase T and DNA polymerase III [K02342; EC 2.7.7.7]
- Lbys_3145: Exonuclease RNase T and DNA polymerase III [K02342; EC 2.7.7.7]
- Lbys_2707: primosomal protein N' [K04066; EC 5.6.2.4]
